Carbohydrate-active enzymes of one genome, by CAZy family (locus or protein name [GenBank protein]).
Glycoside Hydrolases (GH) in 213 proteins; GlycosylTransferases (GT) in 76 proteins; Polysaccharide Lyases (PL) in 22 proteins; Carbohydrate Esterases (CE) in 27 proteins; Auxiliary Activitys (AA) in 5 proteins; Carbohydrate-Binding Modules (CBM) in 103 proteins

GH1
  IHE65_30370 [WEO27125.1]
  IHE65_40380 [WEO28928.1]
  IHE65_28345 [WEO26749.1]
GH2
  IHE65_40285 [WEO28910.1]
  IHE65_09465 [WEO23371.1]
  IHE65_06220 [WEO22769.1]
  IHE65_00470 [WEO21739.1]
  IHE65_10345 [WEO23532.1]
  IHE65_01300 [WEO21881.1]
  IHE65_21750 [WEO25597.1]
  IHE65_03500 [WEO22281.1]
GH3
  IHE65_38770 [WEO28646.1]
  IHE65_40410 [WEO28934.1]
  IHE65_40405 [WEO28933.1]
  IHE65_28655 [WEO26803.1]
  IHE65_21105 (fragment) [WEO30013.1]
  IHE65_31440 [WEO27308.1]
  IHE65_43580 [WEO29507.1]
  IHE65_38785 [WEO28648.1]
  IHE65_11875 [WEO23817.1]
  IHE65_17225 [WEO24779.1]
  IHE65_14140 [WEO24226.1]
  IHE65_13860 [WEO24178.1]
GH4
  IHE65_29215 [WEO26907.1]
  IHE65_06185 [WEO22763.1]
GH5
  IHE65_43385 [WEO29475.1]
  IHE65_40570 [WEO28958.1]
  IHE65_38775 [WEO30234.1]
  IHE65_03325 [WEO22248.1]
GH5+CBM2
  IHE65_25055 [WEO26168.1]
  IHE65_38655 [WEO28625.1]
  IHE65_40820 [WEO29003.1]
GH5+CBM46
  IHE65_43465 [WEO29490.1]
GH6
  IHE65_37270 [WEO30218.1]
  IHE65_28070 [WEO26701.1]
  IHE65_06470 [WEO22812.1]
GH10
  IHE65_40375 [WEO28927.1]
  IHE65_17530 [WEO24839.1]
GH10+CBM13
  IHE65_39320 [WEO28745.1]
GH10+CBM2
  IHE65_17200 [WEO24775.1]
GH10+GH62
  IHE65_02130 [WEO22029.1]
GH11
  IHE65_35830 [WEO28106.1]
GH12
  IHE65_11790 [WEO23801.1]
  IHE65_11845 [WEO23811.1]
GH12+CBM2
  IHE65_02120 [WEO22028.1]
GH13
  IHE65_41710 (TreS) [WEO29165.1]
  IHE65_32635 [WEO27517.1]
  IHE65_41855 [WEO29192.1]
  IHE65_32645 [WEO27518.1]
  IHE65_41715 [WEO29166.1]
  IHE65_13155 (TreS) [WEO24050.1]
  IHE65_13150 [WEO24049.1]
  IHE65_02080 [WEO22021.1]
  IHE65_09840 (TreY) [WEO23440.1]
GH13+CBM41+CBM41+CBM48+GH13
  IHE65_32655 (PulA) [WEO27519.1]
GH15
  IHE65_35015 [WEO27955.1]
  IHE65_35355 [WEO30199.1]
  IHE65_05390 [WEO22619.1]
GH16
  IHE65_39705 [WEO28811.1]
GH16+CBM6
  IHE65_06275 [WEO22779.1]
GH18
  IHE65_18225 [WEO29974.1]
  IHE65_37360 [WEO28387.1]
GH20
  IHE65_27620 [WEO26624.1]
  IHE65_16615 (fragment) [WEO29959.1]
  IHE65_28430 [WEO26761.1]
GH23
  IHE65_24040 [WEO25985.1]
  IHE65_17865 [WEO24898.1]
GH25
  IHE65_13030 [WEO24026.1]
GH27+CBM13
  IHE65_26060 [WEO26348.1]
GH27+CBM35+CBM13
  IHE65_21765 [WEO25600.1]
GH28
  IHE65_09570 [WEO23392.1]
GH29
  IHE65_41680 [WEO29159.1]
GH29+CBM13
  IHE65_42625 [WEO29334.1]
  IHE65_03880 [WEO22353.1]
GH29+CBM32+CBM13
  IHE65_00820 [WEO21797.1]
GH30
  IHE65_28010 [WEO26691.1]
GH30+CBM13
  IHE65_38660 [WEO30232.1]
  IHE65_21540 [WEO25558.1]
GH31
  IHE65_37570 [WEO28426.1]
  IHE65_27490 (YicI) [WEO26599.1]
  IHE65_11800 [WEO23803.1]
GH32
  IHE65_30795 [WEO27196.1]
  IHE65_14010 [WEO24202.1]
  IHE65_21110 [WEO25481.1]
GH32+CBM38+GH32
  IHE65_44900 [WEO29732.1]
GH33
  IHE65_32470 (fragment) [WEO27488.1]
GH35
  IHE65_10060 [WEO23479.1]
  IHE65_10065 [WEO23480.1]
GH36
  IHE65_11840 [WEO29900.1]
  IHE65_30675 [WEO27177.1]
  IHE65_05655 [WEO22664.1]
GH38
  IHE65_38810 [WEO28651.1]
  IHE65_06180 [WEO22762.1]
GH39
  IHE65_35645 [WEO28070.1]
GH39+CBM35+CBM35+CBM35
  IHE65_10570 [WEO23573.1]
GH42
  IHE65_41765 [WEO29176.1]
  IHE65_28330 [WEO26746.1]
  IHE65_40280 [WEO28909.1]
  IHE65_26045 [WEO26345.1]
  IHE65_44950 [WEO29740.1]
  IHE65_11850 [WEO23812.1]
  IHE65_02550 [WEO22109.1]
  IHE65_00475 [WEO21740.1]
GH43
  IHE65_05200 [WEO29834.1]
  IHE65_09510 [WEO23380.1]
GH43+CBM13
  IHE65_26750 [WEO26473.1]
  IHE65_45015 [WEO29753.1]
  IHE65_32305 [WEO30163.1]
  IHE65_00825 [WEO21798.1]
  IHE65_09505 [WEO23379.1]
GH43+CBM42
  IHE65_44450 [WEO29657.1]
  IHE65_32310 [WEO27459.1]
  IHE65_21770 [WEO30022.1]
  IHE65_06515 [WEO22821.1]
GH43+CBM91
  IHE65_43475 [WEO30290.1]
  IHE65_40455 [WEO28941.1]
  IHE65_09610 [WEO29877.1]
  IHE65_34670 [WEO27891.1]
GH43+GH43
  IHE65_42265 [WEO30274.1]
  IHE65_04945 [WEO22539.1]
GH51
  IHE65_44425 [WEO29652.1]
  IHE65_36555 [WEO28240.1]
  IHE65_31240 [WEO30150.1]
GH53
  IHE65_40560 [WEO28957.1]
GH59+CBM13
  IHE65_26065 [WEO26349.1]
GH63
  IHE65_30545 [WEO27157.1]
  IHE65_10545 [WEO23568.1]
GH64
  IHE65_05950 [WEO22719.1]
GH65
  IHE65_01840 [WEO29798.1]
  IHE65_03045 [WEO22196.1]
GH74
  IHE65_11855 [WEO23813.1]
GH74+CBM2
  IHE65_06885 [WEO22892.1]
GH75
  IHE65_41940 [WEO29208.1]
GH77
  IHE65_29275 (MalQ) [WEO26919.1]
GH78
  IHE65_43665 [WEO29523.1]
  IHE65_40730 [WEO28987.1]
  IHE65_43660 [WEO29522.1]
  IHE65_44990 [WEO29748.1]
  IHE65_43575 [WEO29506.1]
GH84
  IHE65_38825 [WEO28654.1]
GH89
  IHE65_08485 [WEO23192.1]
GH89+CBM108
  IHE65_32680 [WEO27523.1]
GH93
  IHE65_02555 [WEO22110.1]
GH93+CBM13
  IHE65_39655 [WEO28804.1]
  IHE65_40255 [WEO28904.1]
  IHE65_00500 [WEO21745.1]
GH93+CBM13+CBM13
  IHE65_44925 [WEO29735.1]
GH97
  IHE65_44445 [WEO29656.1]
GH114
  IHE65_41640 [WEO29151.1]
  IHE65_32885 [WEO27559.1]
GH115
  IHE65_44720 [WEO30304.1]
  IHE65_17535 [WEO24840.1]
GH121
  IHE65_39855 [WEO28840.1]
  IHE65_38645 [WEO28623.1]
GH127
  IHE65_38640 [WEO28622.1]
  IHE65_40420 [WEO30252.1]
GH135
  IHE65_41635 [WEO29150.1]
  IHE65_32880 [WEO27558.1]
GH136+CBM16+CBM16
  IHE65_44440 [WEO29655.1]
GH141+CBM108+CBM108
  IHE65_04570 [WEO22466.1]
GH146
  IHE65_22435 [WEO25721.1]
  IHE65_38650 [WEO28624.1]
GH154
  IHE65_34855 [WEO27926.1]
  IHE65_09490 [WEO23376.1]
GH159
  IHE65_44430 [WEO29653.1]
GH171
  IHE65_35875 [WEO28114.1]
GH176
  IHE65_30540 [WEO27156.1]
  IHE65_11130 [WEO23682.1]
GH178
  IHE65_31905 [WEO27393.1]
GH183
  IHE65_09310 [WEO23343.1]
GH184
  IHE65_15405 [WEO24456.1]
GHnc
  IHE65_26465 [WEO26419.1]
  IHE65_35195 [WEO27990.1]
  IHE65_25895 [WEO26316.1]
  IHE65_33870 [WEO27744.1]
  IHE65_31835 [WEO27380.1]
  IHE65_29025 [WEO26875.1]
  IHE65_20995 [WEO25462.1]
  IHE65_14465 [WEO24284.1]
  IHE65_20410 [WEO25356.1]
  IHE65_19370 [WEO25164.1]
  IHE65_15850 [WEO24535.1]
GHnc+CBM50
  IHE65_26795 [WEO26481.1]
  IHE65_35465 [WEO28035.1]
  IHE65_26800 [WEO26482.1]
  IHE65_05120 [WEO22573.1]
GT1
  IHE65_30580 [WEO27162.1]
  IHE65_03310 [WEO29813.1]
  IHE65_21475 [WEO25545.1]
  IHE65_09790 (MgT) [WEO23430.1]
  IHE65_08985 [WEO23282.1]
  IHE65_08940 [WEO23273.1]
  IHE65_08945 [WEO23274.1]
  IHE65_08825 [WEO23254.1]
GT2
  IHE65_29555 [WEO26970.1]
  IHE65_27400 [WEO26585.1]
  IHE65_27375 [WEO26580.1]
  IHE65_27320 [WEO26570.1]
  IHE65_41400 [WEO29107.1]
  IHE65_37390 [WEO28392.1]
  IHE65_28110 [WEO26709.1]
  IHE65_27065 [WEO26527.1]
  IHE65_27410 [WEO26587.1]
  IHE65_41475 [WEO29119.1]
  IHE65_27405 [WEO26586.1]
  IHE65_23165 [WEO25848.1]
  IHE65_35665 [WEO28074.1]
  IHE65_16150 [WEO24590.1]
  IHE65_19950 [WEO25270.1]
  IHE65_16140 [WEO24588.1]
  IHE65_16535 [WEO24657.1]
  IHE65_20680 [WEO25407.1]
  IHE65_06785 [WEO22872.1]
GT4
  IHE65_35495 [WEO28041.1]
  IHE65_02280 (MshA) [WEO29800.1]
  IHE65_35340 [WEO28014.1]
  IHE65_31195 [WEO27263.1]
  IHE65_37445 [WEO28403.1]
  IHE65_31895 [WEO27391.1]
  IHE65_27325 [WEO26571.1]
  IHE65_29065 [WEO26881.1]
  IHE65_36915 [WEO28301.1]
  IHE65_29040 [WEO26878.1]
  IHE65_41610 (PelF) [WEO29145.1]
  IHE65_32870 (PelF) [WEO27556.1]
  IHE65_23665 [WEO25922.1]
  IHE65_24480 (MshA) [WEO26068.1]
  IHE65_33115 [WEO27601.1]
  IHE65_18555 [WEO29980.1]
  IHE65_37450 [WEO28404.1]
  IHE65_26615 [WEO26449.1]
  IHE65_07100 [WEO22934.1]
  IHE65_05105 (GlgA) [WEO22570.1]
  IHE65_17075 [WEO24752.1]
  IHE65_06420 [WEO22802.1]
  IHE65_00850 [WEO21803.1]
  IHE65_00290 [WEO21706.1]
  IHE65_20375 [WEO25349.1]
  IHE65_10675 [WEO23594.1]
GT20
  IHE65_24700 [WEO26106.1]
GT28
  IHE65_33380 (MurG) [WEO27650.1]
GT35
  IHE65_13140 [WEO24047.1]
GT39
  IHE65_39770 [WEO28824.1]
  IHE65_26445 [WEO26415.1]
GT51
  IHE65_27850 [WEO30111.1]
  IHE65_31610 [WEO30153.1]
  IHE65_15810 [WEO29942.1]
  IHE65_22700 [WEO25769.1]
  IHE65_19625 [WEO25210.1]
GT81
  IHE65_24705 [WEO26107.1]
GT87
  IHE65_31775 [WEO27369.1]
GT119
  IHE65_29535 (RodA) [WEO26966.1]
  IHE65_22460 [WEO25725.1]
  IHE65_33375 (FtsW) [WEO27649.1]
  IHE65_13765 [WEO24162.1]
GT121
  IHE65_29055 [WEO30127.1]
GTnc
  IHE65_35520 [WEO28046.1]
  IHE65_35660 [WEO28073.1]
  IHE65_27125 [WEO26537.1]
  IHE65_19215 [WEO25136.1]
  IHE65_05735 [WEO22680.1]
PL1
  IHE65_38665 [WEO28626.1]
  IHE65_34690 [WEO27895.1]
  IHE65_34655 [WEO27888.1]
  IHE65_41100 [WEO29053.1]
  IHE65_22090 [WEO25659.1]
PL1+CE8
  IHE65_38545 [WEO28604.1]
  IHE65_34675 [WEO27892.1]
PL3
  IHE65_41095 [WEO29052.1]
PL4
  IHE65_34725 [WEO27902.1]
  IHE65_09500 [WEO23378.1]
PL8
  IHE65_12565 [WEO23940.1]
PL9
  IHE65_34720 [WEO27901.1]
  IHE65_34710 [WEO27899.1]
  IHE65_40530 [WEO28951.1]
PL11
  IHE65_40565 [WEO30254.1]
  IHE65_43820 [WEO29549.1]
  IHE65_06905 (fragment) [WEO22896.1]
  IHE65_07590 [WEO23030.1]
  IHE65_05645 [WEO22662.1]
PL26
  IHE65_36845 [WEO28289.1]
PL42
  IHE65_03770 [WEO22332.1]
CE1+CBM2
  IHE65_41105 [WEO29054.1]
CE2
  IHE65_38730 [WEO28638.1]
CE3+CBM2
  IHE65_40825 [WEO29004.1]
CE4
  IHE65_39095 (fragment) [WEO28703.1]
  IHE65_35835 [WEO30205.1]
  IHE65_44850 (fragment) [WEO29722.1]
  IHE65_05030 [WEO22556.1]
  IHE65_04600 [WEO22472.1]
  IHE65_21235 [WEO25501.1]
CE4+GT2
  IHE65_27525 [WEO30108.1]
CE5
  IHE65_38680 [WEO28629.1]
CE7
  IHE65_41880 [WEO29197.1]
CE8
  IHE65_34695 [WEO27896.1]
  IHE65_40470 [WEO28944.1]
  IHE65_34700 [WEO27897.1]
CE9
  IHE65_24675 (NagA) [WEO30062.1]
CE12
  IHE65_40555 [WEO28956.1]
  IHE65_40550 [WEO28955.1]
  IHE65_34685 [WEO27894.1]
  IHE65_09495 [WEO23377.1]
CE14
  IHE65_16170 (McA) [WEO29948.1]
  IHE65_44705 [WEO29698.1]
  IHE65_14715 (MshB) [WEO24330.1]
CEnc+CEnc
  IHE65_02695 [WEO22134.1]
AA10
  IHE65_28140 [WEO26714.1]
  IHE65_35600 [WEO28061.1]
  IHE65_05070 [WEO29831.1]
  IHE65_09925 [WEO23455.1]
AA10+CBM2
  IHE65_10435 [WEO23547.1]
CBM2
  IHE65_09415 [WEO23361.1]
CBM2+GH18
  IHE65_13495 [WEO24114.1]
CBM2+GH48
  IHE65_06880 [WEO22891.1]
CBM2+GH6
  IHE65_06875 [WEO22890.1]
CBM4+GH9
  IHE65_03495 [WEO22280.1]
CBM6
  IHE65_06710 [WEO22858.1]
CBM12+GH19
  IHE65_42870 [WEO29380.1]
CBM13
  IHE65_40510 [WEO28949.1]
  IHE65_44155 [WEO30294.1]
  IHE65_26030 [WEO26342.1]
  IHE65_04035 (fragment) [WEO22381.1]
  IHE65_04385 [WEO22438.1]
CBM13+CEnc
  IHE65_39325 [WEO30242.1]
CBM13+GH43
  IHE65_39850 [WEO28839.1]
CBM13+GH62
  IHE65_39315 [WEO28744.1]
  IHE65_20930 [WEO25451.1]
CBM13+GH74
  IHE65_20935 [WEO25452.1]
CBM16+GH18
  IHE65_15955 [WEO24552.1]
CBM32
  IHE65_38580 [WEO28611.1]
CBM32+CBM32+GH95
  IHE65_42565 [WEO29323.1]
  IHE65_02260 [WEO22054.1]
CBM32+GH29+CBM13
  IHE65_04595 [WEO22471.1]
CBM32+GH53
  IHE65_40515 [WEO28950.1]
CBM35
  IHE65_24665 [WEO26102.1]
CBM35+CBM35+GH39
  IHE65_11815 [WEO23806.1]
CBM35+GH39+CBM35+CBM35+CBM13
  IHE65_10540 [WEO23567.1]
CBM35+PL9
  IHE65_21465 [WEO25544.1]
CBM42
  IHE65_44460 [WEO30299.1]
  IHE65_34455 [WEO27855.1]
CBM48+GH13
  IHE65_41730 (GlgX) [WEO29169.1]
  IHE65_41700 (GlgB) [WEO29163.1]
  IHE65_09865 (TreZ) [WEO23445.1]
  IHE65_13085 (GlgX) [WEO24036.1]
  IHE65_09835 (GlgX) [WEO23439.1]
  IHE65_13165 (GlgB) [WEO24052.1]
CBM50
  IHE65_12990 [WEO24019.1]
CBM50+GHnc
  IHE65_17970 [WEO24919.1]
CBM61+GH53
  IHE65_41770 [WEO29177.1]
CBM62
  IHE65_09425 [WEO23363.1]
CBM63
  IHE65_37860 [WEO28477.1]
  IHE65_38710 [WEO28634.1]
CBM66+CBM66+CBM66+GH32+CBM66
  IHE65_30800 [WEO27197.1]
CBM67+GH78+CBM32+CBM32
  IHE65_02480 [WEO22095.1]
CBM108+CBM108
  IHE65_09565 [WEO23391.1]
CBMnc
  IHE65_44800 [WEO29714.1]
  IHE65_26955 [WEO30098.1]
  IHE65_26025 [WEO26341.1]
  IHE65_04405 [WEO29826.1]
  IHE65_03480 [WEO22277.1]
  IHE65_12940 [WEO24010.1]

The entry described above is Streptomyces caniscabiei ID-03-3A.